EMBL GEMs Xanthomarina gelatinilytica AK20: Lipopolysaccharide Biosynthesis / Recycling
Organism: Xanthomarina gelatinilytica AK20
11 reactions and 11 genes.
The model file names no subsystems; reactions are grouped by the subsystem or pathway that their identifiers have in BiGG, VMH, KEGG or MetaCyc, so a group may be only a fragment of its pathway.

1. 3-deoxy -D-manno-octulosonic -acid 8-phosphate synthase (KDOPS), EC 2.5.1.55
   D-Arabinose 5-phosphate + H2O + Phosphoenolpyruvate → 3-Deoxy-D-manno-octulosonate 8-phosphate + Phosphate  (cytosol)
   Genes: kdsA

2. 3-deoxy-manno-octulosonate-8-phosphatase (KDOPP), EC 3.1.3.45
   H2O + 3-Deoxy-D-manno-octulosonate 8-phosphate → 3-Deoxy-D-manno-2-octulosonate + Phosphate  (cytosol)
   Genes: D778_RS12655

3. 3-deoxy-manno-octulosonate cytidylyltransferase (KDOCT2), EC 2.7.7.38
   CTP + 3-Deoxy-D-manno-2-octulosonate → CMP-3-deoxy-D-manno-octulosonate + Diphosphate  (cytosol)
   Genes: kdsB

4. 3-deoxy-D-manno-octulosonic acid transferase (MOAT), EC 2.4.99.12
   CMP-3-deoxy-D-manno-octulosonate + 2,3,2'3'-Tetrakis(beta-hydroxymyristoyl)-D-glucosaminyl-1,6-beta-D-glucosamine 1,4'-bisphosphate → CMP + H+ + KDO-lipid IV(A)  (cytosol)
   Genes: D778_RS04140

5. 3-deoxy-D-manno-octulosonic acid transferase (MOAT2), EC 2.4.99.13
   CMP-3-deoxy-D-manno-octulosonate + KDO-lipid IV(A) → CMP + H+ + KDO(2)-lipid IV(A)  (cytosol)
   Genes: D778_RS04140

6. UDP-N-acetylglucosamine acyltransferase (UAGAAT), EC 2.3.1.129
   (R)-3-Hydroxytetradecanoyl-[acyl-carrier protein] + UDP-N-acetyl-D-glucosamine ⇌ Acyl carrier protein + UDP-3-O-(3-hydroxytetradecanoyl)-N-acetylglucosamine  (cytosol)
   Genes: lpxA or (D778_RS01750 and lpxA)

7. UDP-3-O-acetylglucosamine deacetylase (UHGADA), EC 3.5.1.108
   H2O + UDP-3-O-(3-hydroxytetradecanoyl)-N-acetylglucosamine → Acetate + UDP-3-O-(3-hydroxytetradecanoyl)-D-glucosamine  (cytosol)
   Genes: D778_RS07400

8. UDP-3-O-(3-hydroxymyristoyl)glucosamine acyltransferase (U23GAAT), EC 2.3.1.191
   (R)-3-Hydroxytetradecanoyl-[acyl-carrier protein] + UDP-3-O-(3-hydroxytetradecanoyl)-D-glucosamine → Acyl carrier protein + H+ + UDP-2,3-bis(3-hydroxytetradecanoyl)glucosamine  (cytosol)
   Genes: lpxD

9. Lipid A disaccaride synthase (LPADSS), EC 2.4.1.182
   2,3-Bis(3-hydroxytetradecanoyl)-beta-D-glucosaminyl 1-phosphate + UDP-2,3-bis(3-hydroxytetradecanoyl)glucosamine → H+ + Lipid A Disaccharide + UDP  (cytosol)
   Genes: lpxB

10. Tetraacyldisaccharide 4'kinase (TDSK), EC 2.7.1.130
   ATP + Lipid A Disaccharide → ADP + H+ + 2,3,2'3'-Tetrakis(beta-hydroxymyristoyl)-D-glucosaminyl-1,6-beta-D-glucosamine 1,4'-bisphosphate  (cytosol)
   Genes: lpxK

11. UDP-sugar hydrolase (USHD), EC 3.6.1.54
   H2O + UDP-2,3-bis(3-hydroxytetradecanoyl)glucosamine → 2 H+ + 2,3-Bis(3-hydroxytetradecanoyl)-beta-D-glucosaminyl 1-phosphate + UMP  (cytosol)
   Genes: D778_RS01655

Genes: kdsB, D778_RS12655, kdsA, lpxB, D778_RS04140, lpxK, lpxD, lpxA, D778_RS01750, D778_RS07400, D778_RS01655